Organism: Asparagus officinalis
Source: MapMan bin assignment (PLAZA 5.0)

Genes assigned to this bin (1):
- evm.TU.AsparagusV1_09.1180.V1.1

MapMan bin: RNA processing > mRNA silencing > miRNA pathway > pri-miRNA-DCL1 association factor (DAWDLE)
Identifier: 16.9.2.2
Parent bin: RNA processing > mRNA silencing > miRNA pathway
